# Protein modification > phosphorylation > CMGC protein kinase superfamily > CK-II protein kinase heterodimer

Organism: Manihot esculenta
Source: MapMan bin assignment (MapMan store resource 540)

Protein modification > phosphorylation > CMGC protein kinase superfamily > CK-II protein kinase heterodimer > catalytic subunit alpha (4):
LOC110615275, LOC110628521, LOC110629758, LOC110630202

Protein modification > phosphorylation > CMGC protein kinase superfamily > CK-II protein kinase heterodimer > regulatory subunit beta (3):
LOC110605380, LOC110601537, LOC110615772

Identifier: 18.4.3.9
Parent bin: Protein modification > phosphorylation > CMGC protein kinase superfamily
Child terms with annotated genes: Protein modification > phosphorylation > CMGC protein kinase superfamily > CK-II protein kinase heterodimer > catalytic subunit alpha (4); Protein modification > phosphorylation > CMGC protein kinase superfamily > CK-II protein kinase heterodimer > regulatory subunit beta (3)
